# Tryptophan metabolism - Bordetella trematum
KEGG pathway btrm00380
Organism: Bordetella trematum (Prokaryotes > Bacteria > Betaproteobacteria > Bordetella)
Genes are placed on KEGG's reference pathway by orthology. The organism may not use every step.
Only part of this genome's gene assignments is listed here.
Class: Metabolism > Amino acid metabolism

Reactions:
* L-Tryptophan => L-Formylkynurenine. L-Tryptophan + Oxygen <=> L-Formylkynurenine (R00678, EC 1.13.11.11). Catalysed by tryptophan 2,3-dioxygenase: kynA (SAMEA390648704096).
* L-Formylkynurenine => L-Kynurenine. L-Formylkynurenine + H2O <=> Formate + L-Kynurenine (R01959, EC 3.5.1.9). Catalysed by arylformamidase: SAMEA390648700764; arylformamidase: kynB (SAMEA390648704095).
* 3-Hydroxy-L-kynurenine => 3-Hydroxyanthranilate. 3-Hydroxy-L-kynurenine + H2O <=> 3-Hydroxyanthranilate + L-Alanine (R02668, EC 3.7.1.3). Catalysed by kynureninase: kynU (SAMEA390648701452).
* 3-Hydroxyanthranilate => Cinnavalininate. 2 3-Hydroxyanthranilate + 4 Oxygen <=> Cinnavalininate + 2 Superoxide + 2 Hydrogen peroxide + 2 H+ (R02670, EC 1.11.1.21, 1.11.1.6). Catalysed by catalase: katA (SAMEA390648700487), katB (SAMEA390648701640); catalase-peroxidase: katG (SAMEA390648701200).
* Indole-3-acetaldehyde => Indole-3-acetate. Indole-3-acetaldehyde + NAD+ + H2O <=> Indole-3-acetate + NADH + H+ (R02678, EC 1.2.1.3). Catalysed by aldehyde dehydrogenase (NAD+): puuC (SAMEA390648701173).
* (Indol-3-yl)acetamide => Indole-3-acetate. (Indol-3-yl)acetamide + H2O <=> Indole-3-acetate + Ammonia (R03096, EC 3.5.1.4). Catalysed by amidase: SAMEA390648701011, gatA_4 (SAMEA390648701189), nylA (SAMEA390648701751), gatA_7 (SAMEA390648702338), gatA_9 (SAMEA390648702832).
* L-Formylkynurenine => Formylanthranilate. L-Formylkynurenine + H2O <=> Formylanthranilate + L-Alanine (R03936, EC 3.7.1.3). Catalysed by kynureninase: kynU.
* Formylanthranilate => Anthranilate. Formylanthranilate + H2O <=> Formate + Anthranilate (R00988, EC 3.5.1.9). Catalysed by arylformamidase: SAMEA390648700764; arylformamidase: kynB.
* L-Kynurenine => Anthranilate. L-Kynurenine + H2O <=> Anthranilate + L-Alanine (R00987, EC 3.7.1.3). Catalysed by kynureninase: kynU.
* 2-Oxoadipate => Glutaryl-CoA. 2-Oxoadipate + CoA + NAD+ <=> Glutaryl-CoA + CO2 + NADH + H+ (R01933, EC 1.2.1.-). Catalysed by dihydrolipoyl dehydrogenase: odhL (SAMEA390648702683), pdhD_1 (SAMEA390648703134), pdhD_2 (SAMEA390648703145), lpdA (SAMEA390648703483); 2-oxoglutarate dehydrogenase E2 component (dihydrolipoamide succinyltransferase): odhB (SAMEA390648702682).
* Glutaryl-CoA => Crotonoyl-CoA. Glutaryl-CoA + Electron-transferring flavoprotein <=> Crotonoyl-CoA + Reduced electron-transferring flavoprotein + CO2 (R02488, EC 1.3.8.6). Catalysed by glutaryl-CoA dehydrogenase: gcdH (SAMEA390648702227).
* Crotonoyl-CoA => (S)-3-Hydroxybutanoyl-CoA. (S)-3-Hydroxybutanoyl-CoA <=> Crotonoyl-CoA + H2O (R03026, EC 4.2.1.17). Catalysed by enoyl-CoA hydratase: echA8_3 (SAMEA390648700939); 3-hydroxyacyl-CoA dehydrogenase / enoyl-CoA hydratase / 3-hydroxybutyryl-CoA epimerase: fadB2_1 (SAMEA390648700039).
* (S)-3-Hydroxybutanoyl-CoA => Acetoacetyl-CoA. (S)-3-Hydroxybutanoyl-CoA + NAD+ <=> Acetoacetyl-CoA + NADH + H+ (R01975, EC 1.1.1.35). Catalysed by 3-hydroxyacyl-CoA dehydrogenase / enoyl-CoA hydratase / 3-hydroxybutyryl-CoA epimerase: fadB2_1.
* Acetoacetyl-CoA => Acetyl-CoA. 2 Acetyl-CoA <=> CoA + Acetoacetyl-CoA (R00238, EC 2.3.1.9). Catalysed by acetyl-CoA C-acetyltransferase: phbA (SAMEA390648700038), thlA (SAMEA390648701151), fadA5_1 (SAMEA390648701706), SAMEA390648701919, bktB_1 (SAMEA390648702870), fadA5_2 (SAMEA390648703268), bktB_2 (SAMEA390648704178).
* 5-Hydroxy-N-formylkynurenine => 5-Hydroxykynurenine. 5-Hydroxy-N-formylkynurenine + H2O <=> 5-Hydroxykynurenine + Formate (R04911, EC 3.5.1.9). Catalysed by arylformamidase: SAMEA390648700764; arylformamidase: kynB.
* 5-Hydroxyindoleacetaldehyde => 5-Hydroxyindoleacetate. 5-Hydroxyindoleacetaldehyde + NAD+ + H2O <=> 5-Hydroxyindoleacetate + H+ + NADH (R04903, EC 1.2.1.3). Catalysed by aldehyde dehydrogenase (NAD+): puuC.
